MapMan bin: Solute transport > primary active transport > P-type ATPase superfamily
Species: Prasinoderma coloniale
Database: MapMan bin assignment (PLAZA 5.0)
Identifier: 24.1.2
Parent bin: Solute transport > primary active transport
Child terms with annotated genes: Solute transport > primary active transport > P-type ATPase superfamily > P1 family (5); Solute transport > primary active transport > P-type ATPase superfamily > P3 family (3); Solute transport > primary active transport > P-type ATPase superfamily > P4 family (7); Solute transport > primary active transport > P-type ATPase superfamily > P5 family (2)

Solute transport > primary active transport > P-type ATPase superfamily > P1 family (5):
- PRCOL_00001160
- PRCOL_00002019
- PRCOL_00002310
- PRCOL_00003602
- PRCOL_00006129

Solute transport > primary active transport > P-type ATPase superfamily > P3 family (3):
PRCOL_00005476, PRCOL_00005852, PRCOL_00003206

Solute transport > primary active transport > P-type ATPase superfamily > P4 family (7):
PRCOL_00000284, PRCOL_00000294, PRCOL_00001194, PRCOL_00001843, PRCOL_00002495, PRCOL_00005060, PRCOL_00005664

Solute transport > primary active transport > P-type ATPase superfamily > P5 family (2):
- PRCOL_00006825
- PRCOL_00004888
